beta-Alanine metabolism - Serratia nematodiphila
KEGG pathway snem00410
Organism: Serratia nematodiphila (Prokaryotes > Bacteria > Enterobacteria > Serratia)
Projected from a reference pathway through KEGG orthologs, so not all of it need apply to this organism.
Class: Metabolism > Metabolism of other amino acids

Reactions:
  Propenoyl-CoA <=> 3-Hydroxypropionyl-CoA. 3-Hydroxypropionyl-CoA <=> Propenoyl-CoA + H2O (R03045, EC 4.2.1.17). Catalysed by enoyl-CoA hydratase: NLX84_15545; 3-hydroxyacyl-CoA dehydrogenase / enoyl-CoA hydratase / 3-hydroxybutyryl-CoA epimerase / enoyl-CoA isomerase: fadB (NLX84_01030).
  3-Oxopropanoate => Acetyl-CoA. 3-Oxopropanoate + CoA + NAD+ <=> Acetyl-CoA + CO2 + NADH + H+ (R00705, EC 1.2.1.18, 1.2.1.27). Catalysed by malonate-semialdehyde dehydrogenase (acetylating) / methylmalonate-semialdehyde dehydrogenase: NLX84_02690.
  3-Oxopropanoate => Acetyl-CoA. 3-Oxopropanoate + CoA + NADP+ <=> Acetyl-CoA + CO2 + NADPH + H+ (R00706, EC 1.2.1.18). Catalysed by malonate-semialdehyde dehydrogenase (acetylating) / methylmalonate-semialdehyde dehydrogenase: NLX84_02690.
  3-Oxopropanoate <=> beta-Alanine. L-Alanine + 3-Oxopropanoate <=> Pyruvate + beta-Alanine (R00907, EC 2.6.1.18). Catalysed by beta-alanine--pyruvate transaminase: NLX84_02695.
  beta-Alanine <=> 3-Oxopropanoate. beta-Alanine + 2-Oxoglutarate <=> 3-Oxopropanoate + L-Glutamate (R00908, EC 2.6.1.19). Catalysed by 4-aminobutyrate aminotransferase: NLX84_21870.
  beta-Alanine => Pantothenate. ATP + (R)-Pantoate + beta-Alanine <=> AMP + Diphosphate + Pantothenate (R02473, EC 6.3.2.1). Catalysed by pantoate--beta-alanine ligase: panC (NLX84_20820).
  L-Aspartate => beta-Alanine. L-Aspartate <=> beta-Alanine + CO2 (R00489, EC 4.1.1.11). Catalysed by aspartate 1-decarboxylase: panD (NLX84_20825).
  3-Ureidopropionate <=> beta-Alanine. 3-Ureidopropionate + H2O <=> beta-Alanine + CO2 + Ammonia (R00905, EC 3.5.1.6). Catalysed by beta-ureidopropionase / N-carbamoyl-L-amino-acid hydrolase: NLX84_12840.
  Spermidine => 1,3-Diaminopropane + 4-Aminobutyraldehyde. Spermidine + Oxygen + H2O <=> 1,3-Diaminopropane + 4-Aminobutyraldehyde + Hydrogen peroxide (R01914, EC 1.5.99.6). Catalysed by spermidine dehydrogenase: NLX84_18775.
  4-Aminobutyraldehyde => 4-Aminobutanoate. 4-Aminobutyraldehyde + NAD+ + H2O <=> 4-Aminobutanoate + NADH + H+ (R02549, EC 1.2.1.19). Catalysed by aminobutyraldehyde dehydrogenase: patD (NLX84_18780), NLX84_18805.
